# Chromatin organisation > nucleosome remodeling > SWI/SNF chromatin remodeling complexes > core modules > component SWI3

Organism: Cardamine hirsuta
Source: MapMan bin assignment (PLAZA 5.0)

Genes assigned to this bin (4):
CARHR022060, CARHR127630, CARHR143020, CARHR242310

Identifier: 12.4.1.1.2
Parent bin: Chromatin organisation > nucleosome remodeling > SWI/SNF chromatin remodeling complexes > core modules
